UDP-alpha-D-xylose biosynthesis in Aquicoccus porphyridii

Class: Nucleotide-sugar biosynthesis. Proteins placed by automatic annotation (unreviewed entries).

Other members. Genes: FLO80_19125 (A0A5A9YYR3)
